EMBL GEMs Komagataeibacter xylinus E25: Lysine metabolism
Organism: Komagataeibacter xylinus E25
16 reactions and 10 genes.
The model file names no subsystems; reactions are grouped by the subsystem or pathway that their identifiers have in BiGG, VMH, KEGG or MetaCyc, so a group may be only a fragment of its pathway.

- L-Lysine + O2 -> CO2 + H+ + H2O + 5-Aminopentanamide in the cytosol. Lysine oxygenase (EC 1.13.12.2), encoded by WP_025438236.1.
- H2O + 5-Aminopentanamide -> 5-Aminopentanoate + Ammonia in the cytosol. APENTAMAH (EC 3.5.1.30), encoded by WP_025438440.1.
- 2-Oxoglutarate + 5-Aminopentanoate <-> L-Glutamate + 5-Oxopentanoate in the cytosol. 5-aminopentanoate:2-oxoglutarate aminotransferase (EC 2.6.1.48), encoded by WP_025438178.1.
- L-Glutamate + 2 Oxoadipate <-> 2-Oxoglutarate + L 2 Aminoadipate in the cytosol. 2 aminoadipate transaminase (EC 2.6.1.39), no gene assigned.
- 2-Oxoglutarate + D-Lysine <-> D-Glutamate + 6-Amino-2-oxohexanoate in the cytosol. D Lysine2 oxoglutarate aminotransferase, no gene assigned.
- 6-Amino-2-oxohexanoate <-> H2O + Delta1-Piperideine-2-carboxylate in the cytosol. PPD2CSPp spontaneous cyclization reaction, no gene assigned.
- H+ + NADPH + Delta1-Piperideine-2-carboxylate -> NADP+ + L-Pipecolate in the cytosol. L PipecolateNADP 2 oxidoreductase (EC 1.5.1.21), no gene assigned.
- O2 + L-Pipecolate -> H+ + Hydrogen peroxide + 2,3,4,5-Tetrahydropyridine-2-carboxylate in the cytosol. L Pipecolateoxygen 1 6 oxidoreductase (EC 1.5.3.7), encoded by WP_025438136.1.
- H+ + H2O + 2,3,4,5-Tetrahydropyridine-2-carboxylate <-> L 2 Aminoadipate 6 semialdehyde in the cytosol. AAPSAS (EC 1.2.1.31, 1.4.1.18), no gene assigned.
- H2O + NAD+ + L 2 Aminoadipate 6 semialdehyde -> 2 H+ + NADH + L 2 Aminoadipate in the cytosol. L-aminoadipate-semialdehyde dehydrogenase (NADH) (EC 1.2.1.31), no gene assigned.
- H2O + NAD+ + 5-Oxopentanoate -> 2 H+ + NADH + Glutarate in the cytosol. Glutarate-semialdehyde:NAD+ oxidoreductase (EC 1.2.1.20), encoded by WP_025438177.1 or WP_025440025.1 or WP_038508088.1.
- ATP + CoA + Glutarate -> ADP + Phosphate + Glutaryl-CoA in the cytosol. Glutaryl-CoA synthetase (EC 6.2.1.6), encoded by WP_025437909.1.
- FAD + H+ + Glutaryl-CoA -> Crotonoyl-CoA + CO2 + FADH2 in the cytosol. Glutaryl-CoA dehydrogenase (citosol) (EC 1.3.99.7), no gene assigned.
- L-Lysine <-> D-Lysine in the cytosol. Lysine racemase (EC 5.1.1.9), no gene assigned.
- H+ + 2 Oxoadipate + Lipoamide -> CO2 + S-Glutaryldihydrolipoamide in the cytosol. 2 Oxoadipatelipoamde 2 oxidoreductase decarboxylating and acceptor succinylating (EC 1.2.4.2), encoded by WP_025439735.1.
- CoA + S-Glutaryldihydrolipoamide -> Dihydrolipoamide + Glutaryl-CoA in the cytosol. Glutaryl CoAdihydrolipoamide S succinyltransferase (EC 2.3.1.61), encoded by WP_025439736.1.